Pathway: Lipoic acid metabolism - Runella sp. SP2
KEGG pathway rup00785
Organism: Runella sp. SP2 (Prokaryotes > Bacteria > Bacteroidota > Runella)
Projected from a reference pathway through KEGG orthologs, so not all of it need apply to this organism.
Class: Metabolism > Metabolism of cofactors and vitamins

Pyruvate oxidation, pyruvate => acetyl-CoA (module M00307, complete in this genome)
1. Pyruvate + Thiamin diphosphate => 2-(alpha-Hydroxyethyl)thiamine diphosphate. Pyruvate + Thiamin diphosphate <=> 2-(alpha-Hydroxyethyl)thiamine diphosphate + CO2 (R00014, EC 1.2.4.1). Catalysed by pyruvate dehydrogenase E1 component subunit alpha: pdhA (DTQ70_02130); pyruvate dehydrogenase E1 component subunit beta: DTQ70_27455.
2. 2-(alpha-Hydroxyethyl)thiamine diphosphate + Enzyme N6-(lipoyl)lysine <=> [Dihydrolipoyllysine-residue acetyltransferase] S-acetyldihydrolipoyllysine + Thiamin diphosphate (R03270, EC 1.2.4.1). Catalysed by pyruvate dehydrogenase E1 component subunit alpha: pdhA; pyruvate dehydrogenase E1 component subunit beta: DTQ70_27455.
3. [Dihydrolipoyllysine-residue acetyltransferase] S-acetyldihydrolipoyllysine => Acetyl-CoA + Enzyme N6-(dihydrolipoyl)lysine. Acetyl-CoA + Enzyme N6-(dihydrolipoyl)lysine <=> CoA + [Dihydrolipoyllysine-residue acetyltransferase] S-acetyldihydrolipoyllysine (R02569, EC 2.3.1.12). Catalysed by pyruvate dehydrogenase E2 component (dihydrolipoyllysine-residue acetyltransferase): DTQ70_00505.
  Alternative to steps 1-3: Pyruvate => Acetyl-CoA. Pyruvate + CoA + NAD+ <=> Acetyl-CoA + CO2 + NADH + H+ (R00209, EC 1.2.1.104). Catalysed by pyruvate dehydrogenase E1 component subunit alpha: pdhA; pyruvate dehydrogenase E1 component subunit beta: DTQ70_27455; dihydrolipoyl dehydrogenase: lpdA (DTQ70_18795), lpdA (DTQ70_26070); pyruvate dehydrogenase E2 component (dihydrolipoyllysine-residue acetyltransferase): DTQ70_00505.
4. Enzyme N6-(dihydrolipoyl)lysine <=> Enzyme N6-(lipoyl)lysine. Enzyme N6-(dihydrolipoyl)lysine + NAD+ <=> Enzyme N6-(lipoyl)lysine + NADH + H+ (R07618, EC 1.8.1.4). Catalysed by dihydrolipoyl dehydrogenase: lpdA.

Lipoic acid biosynthesis, plants and bacteria, octanoyl-ACP => dihydrolipoyl-E2/H (module M00881, complete in this genome)
1. Octanoyl-[acp] => [Lipoyl-carrier protein E2]-N6-octanoyl-L-lysine. Octanoyl-[acp] + Lipoyl-carrier protein E2 <=> [Lipoyl-carrier protein E2]-N6-octanoyl-L-lysine + Acyl-carrier protein (R12427, EC 2.3.1.181). Catalysed by lipoyl(octanoyl) transferase: DTQ70_11485.
2. [Lipoyl-carrier protein E2]-N6-octanoyl-L-lysine => Enzyme N6-(dihydrolipoyl)lysine. [Lipoyl-carrier protein E2]-N6-octanoyl-L-lysine + [Fe-S] cluster scaffold protein carrying a [4Fe-4S]2+ cluster + 2 S-Adenosyl-L-methionine + 2 Reduced [2Fe-2S] ferredoxin + 8 H+ <=> Enzyme N6-(dihydrolipoyl)lysine + [Fe-S] cluster scaffold protein + 2 Hydrogen sulfide + 4 Fe2+ + 2 L-Methionine + 2 5'-Deoxyadenosine + 2 Oxidized [2Fe-2S] ferredoxin (R12423, EC 2.8.1.8). Catalysed by lipoyl synthase: lipA (DTQ70_16355).
3. From the substrate of step 1: Octanoyl-[acp] => [Glycine cleavage system H]-N6-octanoyl-L-lysine. Octanoyl-[acp] + Glycine cleavage system H <=> [Glycine cleavage system H]-N6-octanoyl-L-lysine + Acyl-carrier protein (R12428, EC 2.3.1.181). Catalysed by lipoyl(octanoyl) transferase: DTQ70_11485.
4. [Glycine cleavage system H]-N6-octanoyl-L-lysine => Dihydrolipoylprotein. [Glycine cleavage system H]-N6-octanoyl-L-lysine + [Fe-S] cluster scaffold protein carrying a [4Fe-4S]2+ cluster + 2 S-Adenosyl-L-methionine + 2 Reduced [2Fe-2S] ferredoxin + 8 H+ <=> Dihydrolipoylprotein + [Fe-S] cluster scaffold protein + 2 Hydrogen sulfide + 4 Fe2+ + 2 L-Methionine + 2 5'-Deoxyadenosine + 2 Oxidized [2Fe-2S] ferredoxin (R12424, EC 2.8.1.8). Catalysed by lipoyl synthase: lipA.

Glycine cleavage system (module M00621, complete in this genome)
1. Glycine + Lipoylprotein <=> [Protein]-S8-aminomethyldihydrolipoyllysine + CO2 (R03425, EC 1.4.4.2). Catalysed by glycine cleavage system P protein (glycine dehydrogenase): gcvP (DTQ70_21240).
2. [Protein]-S8-aminomethyldihydrolipoyllysine + Tetrahydrofolate <=> Dihydrolipoylprotein + 5,10-Methylenetetrahydrofolate + Ammonia (R04125, EC 2.1.2.10). Catalysed by glycine cleavage system T protein (aminomethyltransferase): gcvT (DTQ70_19740).
3. Dihydrolipoylprotein <=> Lipoylprotein. Dihydrolipoylprotein + NAD+ <=> Lipoylprotein + NADH + H+ (R03815, EC 1.8.1.4). Catalysed by dihydrolipoyl dehydrogenase: lpdA.
4. From the substrate of step 2: Glycine + Tetrahydrofolate => Ammonia + 5,10-Methylenetetrahydrofolate. Glycine + Tetrahydrofolate + NAD+ <=> 5,10-Methylenetetrahydrofolate + Ammonia + CO2 + NADH + H+ (R01221, EC 1.4.1.27). Catalysed by glycine cleavage system P protein (glycine dehydrogenase): gcvP; dihydrolipoyl dehydrogenase: lpdA; glycine cleavage system T protein (aminomethyltransferase): gcvT; glycine cleavage system H protein: gcvH (DTQ70_23620).

Further reactions
  2-Oxoglutarate + Thiamin diphosphate => 3-Carboxy-1-hydroxypropyl-ThPP. 2-Oxoglutarate + Thiamin diphosphate <=> 3-Carboxy-1-hydroxypropyl-ThPP + CO2 (R00621, EC 1.2.4.2). Catalysed by 2-oxoglutarate dehydrogenase E1 component: DTQ70_18805.
  3-Carboxy-1-hydroxypropyl-ThPP + Enzyme N6-(lipoyl)lysine <=> [Dihydrolipoyllysine-residue succinyltransferase] S-succinyldihydrolipoyllysine + Thiamin diphosphate (R03316, EC 1.2.4.2). Catalysed by 2-oxoglutarate dehydrogenase E1 component: DTQ70_18805.
  [Dihydrolipoyllysine-residue succinyltransferase] S-glutaryldihydrolipoyllysine => Enzyme N6-(dihydrolipoyl)lysine + Glutaryl-CoA. Glutaryl-CoA + Enzyme N6-(dihydrolipoyl)lysine <=> CoA + [Dihydrolipoyllysine-residue succinyltransferase] S-glutaryldihydrolipoyllysine (R02571, EC 2.3.1.61). Catalysed by 2-oxoglutarate dehydrogenase E2 component (dihydrolipoamide succinyltransferase): DTQ70_18800, DTQ70_07530.
  [Dihydrolipoyllysine-residue succinyltransferase] S-succinyldihydrolipoyllysine => Succinyl-CoA + Enzyme N6-(dihydrolipoyl)lysine. Succinyl-CoA + Enzyme N6-(dihydrolipoyl)lysine <=> CoA + [Dihydrolipoyllysine-residue succinyltransferase] S-succinyldihydrolipoyllysine (R02570, EC 2.3.1.61). Catalysed by 2-oxoglutarate dehydrogenase E2 component (dihydrolipoamide succinyltransferase): DTQ70_18800, DTQ70_07530.

Modules complete in this genome
  Glycine cleavage system (M00621)
  Pyruvate oxidation, pyruvate => acetyl-CoA (M00307)
  Lipoic acid biosynthesis, plants and bacteria, octanoyl-ACP => dihydrolipoyl-E2/H (M00881)
